Protein lipoylation via endogenous pathway in Phyllobacterium brassicacearum

Class: Protein modification. Proteins placed by automatic annotation (unreviewed entries).

Sub-pathway: protein N(6)-(lipoyl)lysine from octanoyl-[acyl-carrier-protein]
Step 1 of 2: lipoyl(octanoyl) transferase (EC 2.3.1.181). Genes: lipB (CU102_07650, A0A2P7BS17)
  octanoyl-[ACP] + L-lysyl-[protein] = N(6)-octanoyl-L-lysyl-[protein] + holo-[ACP] + H(+) [RHEA:17665]
Step 2 of 2: lipoyl synthase (EC 2.8.1.8). Genes: lipA (CU102_08220, A0A2P7BSC2)
  [[Fe-S] cluster scaffold protein carrying a second [4Fe-4S](2+) cluster] + N(6)-octanoyl-L-lysyl-[protein] + 2 oxidized [2Fe-2S]-[ferredoxin] + 2 S-adenosyl-L-methionine + 4 H(+) = [[Fe-S] cluster scaffold protein] + N(6)-[(R)-dihydrolipoyl]-L-lysyl-[protein] + 4 Fe(3+) + 2 hydrogen sulfide + 2 5'-deoxyadenosine + 2 L-methionine + 2 reduced [2Fe-2S]-[ferredoxin] [RHEA:16585]
